N-acetylmuramate degradation in Flavobacterium petrolei

Class: Amino-sugar metabolism. Proteins placed by automatic annotation (unreviewed entries).

Member: N-acetylmuramic acid 6-phosphate etherase (EC 4.2.1.126). Genes: murQ (DR871_012445, A0A482TIG5), murQ (DR871_014025, A0A482TIU4)
  N-acetyl-D-muramate 6-phosphate + H2O = N-acetyl-D-glucosamine 6-phosphate + (R)-lactate [RHEA:26410]
